gibberellin inactivation

Organism: Brachypodium distachyon
Source: BrachyCyc Gramene table (computationally predicted pathway/genome database)

Identifier: PWY-102
Synonyms: gibberellin 2β-hydroxylation
Pathway class: Gibberellin Degradation; Gibberellin Inactivation; Metabolic Clusters
Evidence in the reference record: experimental
References: PMID 10200325

Summary (from the reference record of this pathway):
General information: At the time of this review, over 130 fully characterized gibberellins (starting with GA1 [PMID 5638147]) have been identified in more than a hundred vascular plant species, seven bacteria and seven fungi [PMID 11986764]. Of these gibberellins only a few have biological activity. Many of the GAs identified early in the history of the discovery of these hormones are the ones which possess the highest biological activity. These include GA1, GA3, GA4, GA5, GA6 and GA7. GA1 is the most active GA for stem elongation in Zea mays and Pisum sativum, while GA4 is the most active GA in Cucurbitaceae and in Arabidopsis thaliana. GA3 (gibberellic acid), on the other hand, has been identified in more than 40 plants and is the major GA in the fungus Gibberella fujikuroi. GA3 is used commercially to promote seed germination, stem elongation and fruit growth. In Lolium, GA5 and GA6 have been shown to enhance flowering, whilst GA1 and GA4 enhanced stem elongation [PMID 12475622]. Gibberellins are diterpenes which, in higher plants, are synthesized in the plastids from glyceraldehyde-3-phosphate and pyruvate via the isopentenyl diphosphate (IPP). They all have either 19 or 20 carbon units grouped into either four or five ring systems (see C20 skeleton and C19 skeleton, respectively). The fifth ring is a lactone ring. GAs containing a tetracyclic ent-gibberellane structure (C20 skeleton) are called C20-GAs, whereas GAs containing a pentacyclic 20-nor-ent-gibberellane structure (C19 skeleton) are called C19-GAs. C20-GAs do not usually have biological activity but can be metabolized to active C19-GAs (note that not all C19-GAs are bioactive). Gibberellins are believed to be synthesized in young tissues of the shoot and also the developing seed. It is uncertain whether young root tissues also produce gibberellins. There is also some evidence that leaves may be the source of some biosynthesis. Active gibberellins show many physiological effects, each depending on the type of gibberellin present as well as the species of plant. Some of the physiological processes stimulated by gibberellins are: i) stimulation of stem elongation by stimulating cell division and elongation, ii) stimulation of bolting/flowering in response to long days, iii) interruption of seed dormancy in plants requiring stratification or light to induce germination, iv) stimulation of enzyme production (α-amylases) in germinating cereal grains for mobilization of seed reserves, v) induction of maleness in dioecious flowers (sex expression), vi) parthenocarpic (seedless) fruit development, and vii) delay of senescence in leaves and citrus fruits. Certain commercial chemicals which are used to stunt growth do so in part because they block the synthesis of gibberellins. Some of these chemicals are phosphon D, amo-1618, cycocel, ancymidol and paclobutrazol (more inhibitors of GA biosynthesis can be found in ). During active growth, the plant will maintain gibberellin homeostasis by metabolizing most gibberellins by rapid hydroxylation to inactive conjugates. Active gibberellin A3 is degraded much slower which helps to explain the symptoms observed in the disease bakanae caused by the rice pathogen Gibberella fujikuroi. This pathogen produces large amounts of GA3 which it secretes. Inactive conjugates might be stored or translocated via the phloem and xylem before their release (activation) at the proper time and in the proper tissue. This pathway and its enzymes: The irreversible deactivation of GAs is achieved by 2β-hydroxylation of the active form. This reaction is performed by dioxygenases known as gibberellin 2-oxidases (GA 2-oxidases) which are essential for effective regulation of GA concentration in planta. In some tissues such as the cotyledons and the testae of some developing seeds, 2β-hydroxylation is pushed further to form a ketone, hence giving rise to compounds known as 'GA-catabolites'. These catabolites appear as dicarboxylic acids with an open lactone ring. It has however been postulated that this open form might be artefactual and the result of the analytical procedure. Study of recombinant GA 2-oxidases expressed in E.coli showed that ketone formation is relatively inefficient and only occurs when the enzymes is present at high concentrations. Deactivation of gibberellins by 2β-hydroxylation is not observed in Gibberella fujikuroi.

Reactions in order:
1. gibberellin A4 + 2-oxoglutarate + dioxygen => gibberellin A34 + succinate + CO2 (EC 1.14.11; RXN-6550)
   no enzyme is linked to this step in the database
2. gibberellin A34 + 2-oxoglutarate + dioxygen => H+ + gibberellin A34-catabolite + succinate + CO2 + H2O (EC 1.14.11; RXN-292)
   no enzyme is linked to this step in the database
3. gibberellin A9 + 2-oxoglutarate + dioxygen => gibberellin A51 + succinate + CO2 (EC 1.14.11; RXN-171)
   no enzyme is linked to this step in the database
4. gibberellin A51 + 2-oxoglutarate + dioxygen => H+ + gibberellin A51-catabolite + succinate + CO2 + H2O (EC 1.14.11; RXN-172)
   no enzyme is linked to this step in the database
5. gibberellin A20 + 2-oxoglutarate + dioxygen => gibberellin A29 + succinate + CO2 (EC 1.14.11; RXN-113)
   no enzyme is linked to this step in the database
6. gibberellin A29 + 2-oxoglutarate + dioxygen => H+ + gibberellin A29-catabolite + succinate + CO2 + H2O (EC 1.14.11; RXN-114)
   no enzyme is linked to this step in the database
7. gibberellin A1 + 2-oxoglutarate + dioxygen => gibberellin A8 + succinate + CO2 (EC 1.14.11.13; RXN-115)
   enzyme: iron ion binding, encoded by BRADI3G35940, BRADI1G59570, BRADI2G34837, BRADI2G05600, BRADI2G12440, BRADI3G35910, BRADI2G15660, BRADI2G32577, BRADI2G06670, BRADI3G49390, BRADI2G19900, BRADI2G50280, BRADI2G16727
   enzyme: oxidoreductase activity, encoded by BRADI5G16040, BRADI5G13320
   enzyme: ligand-dependent nuclear receptor activity, encoded by BRADI2G16750
8. gibberellin A8 + 2-oxoglutarate + dioxygen => H+ + gibberellin A8-catabolite + succinate + CO2 + H2O (EC 1.14.11; RXN-118)
   no enzyme is linked to this step in the database
9. 2 H+ + gibberellin A44 (closed lactone form) + 2-oxoglutarate + dioxygen => gibberellin A98 + succinate + CO2 (EC 1.14.11; RXN-886)
   no enzyme is linked to this step in the database
10. gibberellin A53 + 2-oxoglutarate + dioxygen => gibberellin A97 + succinate + CO2 (EC 1.14.11; RXN-991)
   no enzyme is linked to this step in the database
11. gibberellin A12 + 2-oxoglutarate + dioxygen => gibberellin A110 + succinate + CO2 (EC 1.14.11; RXN-947)
   no enzyme is linked to this step in the database

Genes (16): BRADI3G35940, BRADI5G16040, BRADI1G59570, BRADI2G34837, BRADI5G13320, BRADI2G05600, BRADI2G16750, BRADI2G12440, BRADI3G35910, BRADI2G15660, BRADI2G32577, BRADI2G06670, BRADI3G49390, BRADI2G19900, BRADI2G50280, BRADI2G16727
